L-arginine biosynthesis in Spathaspora passalidarum NRRL Y-27907

Class: Amino-acid biosynthesis. Proteins placed by automatic annotation (unreviewed entries).

Sub-pathway: L-arginine from L-ornithine and carbamoyl phosphate
Step 3 of 3: argininosuccinate lyase (EC 4.3.2.1). Genes: ARG4 (SPAPADRAFT_144378, G3AV96)
  2-(N(omega)-L-arginino)succinate = fumarate + L-arginine [RHEA:24020]

Sub-pathway: N(2)-acetyl-L-ornithine from L-glutamate
Step 1 of 4: amino-acid N-acetyltransferase (EC 2.3.1.1). Genes: SPAPADRAFT_132397 (G3AFT9)
  L-glutamate + acetyl-CoA = N-acetyl-L-glutamate + CoA + H(+) [RHEA:24292]
Step 1 of 4: amino-acid N-acetyltransferase (EC 2.3.1.1); glutamate N-acetyltransferase (EC 2.3.1.35). Genes: SPAPADRAFT_63788 (G3AVF4)
  L-glutamate + acetyl-CoA = N-acetyl-L-glutamate + CoA + H(+) [RHEA:24292]
  N(2)-acetyl-L-ornithine + L-glutamate = N-acetyl-L-glutamate + L-ornithine [RHEA:15349]

Not placed at a step:
Other members. Genes: SPAPADRAFT_58877 (G3AEP3), SPAPADRAFT_59976 (G3AJ41), SPAPADRAFT_56893 (G3ATJ2)
